Organism: Blautia luti. Proteins placed by automatic annotation (unreviewed entries).

Sub-pathway: D-glyceraldehyde 3-phosphate and glycerone phosphate from D-tagatose 6-phosphate
Step 1 of 2: tagatose-6-phosphate kinase (EC 2.7.1.144). Genes: lacC_2 (RSSSTS7063_02712, A0A564VPV5), lacC_1 (RSSSTS7063_01575, A0A564W7U9)
  D-tagatofuranose 6-phosphate + ATP = D-tagatofuranose 1,6-bisphosphate + ADP + H(+) [RHEA:12420]

Pathway: D-tagatose 6-phosphate degradation (carbohydrate metabolism) in Blautia luti.
